A KEGG organism pathway
Organism: Acinetobacter baylyi (Prokaryotes > Bacteria > other Gammaproteobacteria > Acinetobacter)
Projected from a reference pathway through KEGG orthologs, so not all of it need apply to this organism.

Reactions:
- 1D-myo-Inositol 3-phosphate => myo-Inositol. 1D-myo-Inositol 3-phosphate + H2O <=> myo-Inositol + Orthophosphate (R01187, EC 3.1.3.25). Catalysed by myo-inositol-1(or 4)-monophosphatase: suhB (ACIAD3246).
- Inositol 1-phosphate => myo-Inositol. Inositol 1-phosphate + H2O <=> myo-Inositol + Orthophosphate (R01185, EC 3.1.3.25). Catalysed by myo-inositol-1(or 4)-monophosphatase: suhB.
- 3-Oxopropanoate => Acetyl-CoA. 3-Oxopropanoate + CoA + NAD+ <=> Acetyl-CoA + CO2 + NADH + H+ (R00705, EC 1.2.1.18, 1.2.1.27). Catalysed by malonate-semialdehyde dehydrogenase (acetylating) / methylmalonate-semialdehyde dehydrogenase: mmsA (ACIAD1604).
- 3-Oxopropanoate => Acetyl-CoA. 3-Oxopropanoate + CoA + NADP+ <=> Acetyl-CoA + CO2 + NADPH + H+ (R00706, EC 1.2.1.18). Catalysed by malonate-semialdehyde dehydrogenase (acetylating) / methylmalonate-semialdehyde dehydrogenase: mmsA.
- Glycerone phosphate => D-Glyceraldehyde 3-phosphate. D-Glyceraldehyde 3-phosphate <=> Glycerone phosphate (R01015, EC 5.3.1.1). Catalysed by triosephosphate isomerase (TIM): tpiA (ACIAD0363).
- myo-Inositol 4-phosphate => myo-Inositol. myo-Inositol 4-phosphate + H2O <=> myo-Inositol + Orthophosphate (R01186, EC 3.1.3.25). Catalysed by myo-inositol-1(or 4)-monophosphatase: suhB.

This pathway is Inositol phosphate metabolism - Acinetobacter baylyi.
KEGG pathway aci00562
Class: Metabolism > Carbohydrate metabolism
